Organism: Clostridium taeniosporum. Proteins placed by automatic annotation (unreviewed entries).

Member: phosphate propanoyltransferase (EC 2.3.1.222). Genes: BGI42_07365 (A0A1D7XJQ1)
  propanoyl-CoA + phosphate = propanoyl phosphate + CoA [RHEA:28046]

Pathway: 1,2-propanediol degradation (polyol metabolism) in Clostridium taeniosporum.
